L-arginine biosynthesis in Calocera cornea HHB12733

Class: Amino-acid biosynthesis. Proteins placed by automatic annotation (unreviewed entries).

Sub-pathway: N(2)-acetyl-L-ornithine from L-glutamate
Step 1 of 4: amino-acid N-acetyltransferase (EC 2.3.1.1). Genes: CALCODRAFT_557988 (A0A165DD76)
  L-glutamate + acetyl-CoA = N-acetyl-L-glutamate + CoA + H(+) [RHEA:24292]
Step 1 of 4: amino-acid N-acetyltransferase (EC 2.3.1.1); glutamate N-acetyltransferase (EC 2.3.1.35). Genes: CALCODRAFT_549675 (A0A165HWB2)
  L-glutamate + acetyl-CoA = N-acetyl-L-glutamate + CoA + H(+) [RHEA:24292]
  N(2)-acetyl-L-ornithine + L-glutamate = N-acetyl-L-glutamate + L-ornithine [RHEA:15349]

Not placed at a step:
Other members. Genes: CALCODRAFT_510443 (A0A165EIJ7), CALCODRAFT_492270 (A0A165IFA4)
